A KEGG organism pathway
Organism: Prunus avium (sweet cherry) (Eukaryotes > Plants > Eudicots > Rose family)
Genes are placed on KEGG's reference pathway by orthology. The organism may not use every step.

Genes
OXA1L (110757833): mitochondrial inner membrane protein OXA1-like [K03217]
ALB4 (110760530): ALBINO3-like protein 1, chloroplastic [K03217]
110760661: mitochondrial inner membrane protein OXA1-like [K03217]
ALB3 (110769009): inner membrane protein PPF-1, chloroplastic [K03217]
110746683: LOW QUALITY PROTEIN: protein translocase subunit SECA2, chloroplastic-like [K03070; EC 7.4.2.8]
AGY1 (110755741): protein translocase subunit SecA, chloroplastic [K03070; EC 7.4.2.8]
CPSRP54 (110761454): signal recognition particle 54 kDa protein, chloroplastic [K03106; EC 3.6.5.4]
110767440: signal recognition particle 54 kDa protein 2 [K03106; EC 3.6.5.4]
CPFTSY (110759340): cell division protein FtsY homolog, chloroplastic [K03110]
110744987: protein transport protein Sec61 subunit alpha-like [K10956]
110756092: protein transport protein Sec61 subunit alpha-like [K10956]
110757567: protein transport protein Sec61 subunit alpha-like [K10956]
SCY1 (110766384): preprotein translocase subunit SCY1, chloroplastic [K10956]
110750951: protein transport protein Sec61 subunit beta [K09481]
110770529: protein transport protein Sec61 subunit beta [K09481]
110747553: protein transport protein Sec61 subunit gamma-like [K07342]
110754946: protein transport protein Sec61 subunit gamma-like [K07342]
110760370: protein transport protein Sec61 subunit gamma-like [K07342]
110764368: protein transport protein Sec61 subunit gamma [K07342]
110755207: uncharacterized protein LOC110755207 [K12275]
110755208: uncharacterized protein LOC110755208 [K12275]
110767572: dnaJ protein ERDJ2A-like [K09540]
110758869: luminal-binding protein 5 [K09490; EC 5.6.1.10]
110759196: luminal-binding protein 5-like isoform X1 [K09490; EC 5.6.1.10]
110763434: signal recognition particle 9 kDa protein [K03109]
110744928: signal recognition particle 14 kDa protein [K03104]
110753118: signal recognition particle subunit SRP72-like [K03108]
110757068: signal recognition particle subunit SRP68 [K03107]
110769297: signal recognition particle 19 kDa protein-like [K03105]
110756829: signal recognition particle receptor subunit alpha homolog [K13431]
110748656: signal recognition particle receptor subunit beta-like [K12272]
110751199: signal recognition particle receptor subunit beta-like [K12272]
110767977: ATPase ASNA1 homolog [K01551; EC 7.3.2.7, 7.3.-.-]
110769266: ATPase ASNA1 homolog [K01551; EC 7.3.2.7, 7.3.-.-]
110760561: Golgi to ER traffic protein 4 homolog [K23387]
110752600: uncharacterized protein LOC110752600 isoform X1 [K23390]
TPR8 (110750586): small glutamine-rich tetratricopeptide repeat-containing protein 2 [K16365]
110754724: uncharacterized protein LOC110754724 isoform X1 [K22384]
110754762: uncharacterized protein LOC110754762 [K22384]
110760835: transmembrane protein 208 homolog [K27164]
110754296: sec-independent protein translocase protein TATA, chloroplastic [K03116]
APG2 (110765420): sec-independent protein translocase protein TATC, chloroplastic [K03118]
110744543: chloroplast processing peptidase-like [K03100; EC 3.4.21.89]
PLSP1 (110744546): chloroplast processing peptidase-like [K03100; EC 3.4.21.89]
110750535: chloroplast processing peptidase-like [K03100; EC 3.4.21.89]
110751023: pentatricopeptide repeat-containing protein At1g05670, mitochondrial-like [K03100; EC 3.4.21.89]
110769329: probable signal peptidase complex subunit 1 [K12946; EC 3.4.-.-]
110762589: probable signal peptidase complex subunit 2 [K12947; EC 3.4.-.-]
110772846: probable signal peptidase complex subunit 2 [K12947; EC 3.4.-.-]
110759782: signal peptidase complex subunit 3B-like [K12948; EC 3.4.-.-]
110759933: signal peptidase complex catalytic subunit SEC11A-like isoform X1 [K13280; EC 3.4.21.89]
110770381: signal peptidase complex catalytic subunit SEC11A [K13280; EC 3.4.21.89]
110757906: mitochondrial inner membrane protease subunit 1-like [K09647; EC 3.4.21.-]
110772270: mitochondrial inner membrane protease subunit 1 [K09647; EC 3.4.21.-]
110773992: mitochondrial inner membrane protease subunit 1-like isoform X1 [K09647; EC 3.4.21.-]
110762209: uncharacterized protein LOC110762209 isoform X1 [K09648; EC 3.4.21.-]
110770504: mitochondrial inner membrane protease subunit 2 isoform X1 [K09648; EC 3.4.21.-]

This pathway is Protein export - Prunus avium (sweet cherry).
KEGG pathway pavi03060
Class: Genetic Information Processing > Folding, sorting and degradation

The protein export is the active transport of proteins from the cytoplasm to the exterior of the cell, or to the periplasmic compartment in Gram-negative bacteria. The sec dependent pathway is the general protein export system that transports newly synthesized proteins into or across the cell membrane. The translocation channel is formed from a conserved trimeric membrane protein complex, called the Sec61/SecY complex. The twin-arginine translocation (Tat) pathway is another protein transport system that transports folded proteins in bacteria, archaea, and chloroplasts. Many Tat systems comprise three functionally different membrane proteins, TatA, TatB, and TatC, but TatA and TatE seem to have overlapping functions, with TatA having by far the more important role.
